Organism: Hoylesella shahii DSM 15611 = JCM 12083. Proteins placed by automatic annotation (unreviewed entries).

Sub-pathway: XMP from xanthine
Step 1 of 1: xanthine phosphoribosyltransferase (EC 2.4.2.22). Genes: xpt (EJ73_02277, A0A318HUG0)
  XMP + diphosphate = xanthine + 5-phospho-alpha-D-ribose 1-diphosphate [RHEA:10800]

Pathway: XMP biosynthesis via salvage pathway (purine metabolism) in Hoylesella shahii DSM 15611 = JCM 12083.
